Coenzyme F0 biosynthesis in Streptomyces himalayensis subsp. aureolus

Class: Cofactor biosynthesis. Proteins placed by automatic annotation (unreviewed entries).

Member: 5-amino-6-(D-ribitylamino)uracil--L-tyrosine 4-hydroxyphenyl transferase (EC 2.5.1.147); 7,8-didemethyl-8-hydroxy-5-deazariboflavin synthase (EC 4.3.1.32). Genes: H1V43_26660 (A0A7W2D4Y9)
  5-amino-6-(D-ribitylamino)uracil + L-tyrosine + S-adenosyl-L-methionine = 5-amino-5-(4-hydroxybenzyl)-6-(D-ribitylimino)-5,6-dihydrouracil + 2-iminoacetate + 5'-deoxyadenosine + L-methionine + H(+) [RHEA:55200]
  5-amino-5-(4-hydroxybenzyl)-6-(D-ribitylimino)-5,6-dihydrouracil + S-adenosyl-L-methionine = 7,8-didemethyl-8-hydroxy-5-deazariboflavin + 5'-deoxyadenosine + L-methionine + NH4(+) + H(+) [RHEA:55204]
